# Tyrosine metabolism - Campylobacter vicugnae
KEGG pathway camz00350
Organism: Campylobacter vicugnae (Prokaryotes > Bacteria > Campylobacterota > Campylobacter)
Projected from a reference pathway through KEGG orthologs, so not all of it need apply to this organism.
Class: Metabolism > Amino acid metabolism

Reactions:
L-Tyrosine <=> 3-(4-Hydroxyphenyl)pyruvate. L-Tyrosine + 2-Oxoglutarate <=> 3-(4-Hydroxyphenyl)pyruvate + L-Glutamate (R00734, EC 2.6.1.1, 2.6.1.9). Catalysed by aspartate aminotransferase: aspB (CVIC12175_0672); histidinol-phosphate aminotransferase: hisC (CVIC12175_1306).
